Pathway: Spliceosome - Beta vulgaris (sugar beet)
KEGG pathway bvg03040
Organism: Beta vulgaris (sugar beet) (Eukaryotes > Plants > Eudicots > Goosefoot family)
Genes are placed on KEGG's reference pathway by orthology. The organism may not use every step.
Class: Genetic Information Processing > Transcription

[Genes]
  104894454: DEAD-box ATP-dependent RNA helicase 42 [K12811; EC 5.6.2.7]
  104908615: DEAD-box ATP-dependent RNA helicase 56 [K12812; EC 5.6.2.7]
  104906947: pre-mRNA-splicing factor ATP-dependent RNA helicase DEAH1 [K12813; EC 5.6.2.6]
  104902462: pre-mRNA-splicing factor ATP-dependent RNA helicase DEAH1-like [K12813; EC 5.6.2.6]
  LOC104900935 (104900935): pre-mRNA-splicing factor ATP-dependent RNA helicase DEAH7 [K12815; EC 5.6.2.6]
  LOC104904214 (104904214): pre-mRNA-splicing factor ATP-dependent RNA helicase DEAH7 [K12815; EC 5.6.2.6]
  104897393: pre-mRNA-processing factor 17 [K12816]
  104902095: pre-mRNA-splicing factor 18 [K12817]
  104909035: probable pre-mRNA-splicing factor ATP-dependent RNA helicase DEAH5 [K12818; EC 5.6.2.6]
  104897612: probable pre-mRNA-splicing factor ATP-dependent RNA helicase DEAH4 [K12818; EC 5.6.2.6]
  104895777: pre-mRNA-splicing factor ATP-dependent RNA helicase DEAH10 [K12818; EC 5.6.2.6]
  104896038: ATP-dependent RNA helicase DEAH11 [K12818; EC 5.6.2.6]
  104891892: pre-mRNA-splicing factor SLU7-like [K12819]
  104894705: pre-mRNA-splicing factor SLU7 [K12819]
  LOC104894798 (104894798): probable pre-mRNA-splicing factor ATP-dependent RNA helicase DEAH2 [K12820; EC 5.6.2.6]
  LOC104886497 (104886497): small nuclear ribonucleoprotein-associated protein B' [K11086]
  104898842: small nuclear ribonucleoprotein Sm D1 [K11087]
  104904843: small nuclear ribonucleoprotein Sm D2 [K11096]
  104899090: small nuclear ribonucleoprotein Sm D2 [K11096]
  104903817: small nuclear ribonucleoprotein SmD3b [K11088]
  LOC104895490 (104895490): small nuclear ribonucleoprotein E [K11097]
  LOC104885208 (104885208): probable small nuclear ribonucleoprotein F [K11098]
  LOC104888885 (104888885): probable small nuclear ribonucleoprotein F [K11098]
  104898344: probable small nuclear ribonucleoprotein G [K11099]
  104895863: U1 small nuclear ribonucleoprotein 70 kDa [K11093]
  104898926: U1 small nuclear ribonucleoprotein A [K11091]
  104883990: U1 small nuclear ribonucleoprotein C [K11095]
  104905682: pre-mRNA-processing protein 40A [K12821]
  104904845: pre-mRNA-processing protein 40A [K12821]
  104897399: RNA-binding protein 25 [K12822]
  104907203: ATP-dependent RNA helicase-like protein DB10 [K12823; EC 5.6.2.7]
  104907291: ATP-dependent RNA helicase-like protein DB10 [K12823; EC 5.6.2.7]
  104889139: DEAD-box ATP-dependent RNA helicase 14 [K12823; EC 5.6.2.7]
  104894344: DEAD-box ATP-dependent RNA helicase 20 [K12823; EC 5.6.2.7]
  104900371: DEAD-box ATP-dependent RNA helicase 20 [K12823; EC 5.6.2.7]
  104902612: pre-mRNA-processing protein 40C [K12824]
  104900228: transcription initiation factor TFIID subunit 15b [K13098]
  LOC104906032 (104906032): U2 small nuclear ribonucleoprotein A' [K11092]
  104900261: U2 small nuclear ribonucleoprotein B'' [K11094]
  LOC104904488 (104904488): probable splicing factor 3A subunit 1 [K12825]
  104908852: splicing factor 3A subunit 2 [K12826]
  104886159: splicing factor 3A subunit 2-like [K12826]
  104888261: splicing factor SF3a60 homolog [K12827]
  104905458: splicing factor 3B subunit 1 [K12828]
  104900749: splicing factor 3B subunit 2 [K12829]
  104906120: splicing factor 3B subunit 3 [K12830]
  104906729: splicing factor 3B subunit 3 [K12830]
  104892763: RNA-binding protein 7 [K12831]
  104895881: splicing factor 3B subunit 4 [K12831]
  104887925: hypothetical protein [K12832]
  104905278: splicing factor 3B subunit 6-like protein [K12833]
  104892235: splicing factor 3B subunit 6-like protein [K12833]
  104889742: PHD finger-like domain-containing protein 5B [K12834]
  104899933: PHD finger-like domain-containing protein 5B [K12834]
  LOC104894779 (104894779): DEAD-box ATP-dependent RNA helicase 24 [K12835; EC 5.6.2.7]
  LOC104903643 (104903643): splicing factor U2af small subunit B [K12836]
  104908788: splicing factor U2af small subunit A-like [K12836]
  LOC104898276 (104898276): splicing factor U2af small subunit A [K12836]
  LOC104898494 (104898494): splicing factor U2af small subunit B [K12836]
  104903905: splicing factor U2af large subunit B [K12837]
  104887898: hypothetical protein isoform A [K12837]
  104895883: splicing factor U2af large subunit A [K12837]
  104900726: splicing factor U2af large subunit B-like [K12837]
  104883289: splicing factor U2af large subunit A-like [K12837]
  104885888: splicing factor U2AF 65 kDa subunit-like [K12837]
  LOC104897016 (104897016): survival of motor neuron-related-splicing factor 30 [K12839]
  104901190: DNA-damage-repair/toleration protein DRT111 [K12840]
  104908899: protein RRC1 [K12842]
  104904851: sm-like protein LSM2 [K12621]
  104895756: sm-like protein LSM3A [K12622]
  LOC104899093 (104899093): sm-like protein LSM4 [K12623]
  LOC104905731 (104905731): sm-like protein LSM5 [K12624]
  LOC104885046 (104885046): sm-like protein LSM5 [K12624]
  LOC104889034 (104889034): sm-like protein LSM36B [K12625]
  104893001: sm-like protein LSM7 [K12626]
  104898130: sm-like protein LSM7 [K12626]
  LOC104905730 (104905730): sm-like protein LSM8 [K12627]
  LOC104884911 (104884911): sm-like protein LSM8 [K12627]
  104886920: U4/U6 small nuclear ribonucleoprotein Prp3 [K12843]
  104889418: U4/U6 small nuclear ribonucleoprotein PRP4-like protein [K12662]
  104887565: peptidyl-prolyl cis-trans isomerase CYP22 [K09567; EC 5.2.1.8]
  104906824: U4/U6 small nuclear ribonucleoprotein Prp31 homolog [K12844]
  104886641: U4/U6 small nuclear ribonucleoprotein Prp31 homolog [K12844]
  104889322: U4/U6 small nuclear ribonucleoprotein Prp31 homolog [K12844]
  104897408: U4/U6 small nuclear ribonucleoprotein Prp31 homolog [K12844]
  104897675: U4/U6 small nuclear ribonucleoprotein Prp31 homolog [K12844]
  LOC104902053 (104902053): NHP2-like protein 1 [K12845]
  104902401: U4/U6.U5 small nuclear ribonucleoprotein 27 kDa protein [K12846]
  LOC104900895 (104900895): U4/U6.U5 tri-snRNP-associated protein 2 [K12847]
  LOC104894977 (104894977): SART-1 family protein DOT2 [K11984]
  104890394: zinc finger matrin-type protein 2 [K12848]
  104890351: pre-mRNA-splicing factor 38 [K12849]
  104897086: pre-mRNA-splicing factor 38B [K12850]
  104905180: 110 kDa U5 small nuclear ribonucleoprotein component CLO [K12852]
  104887731: DExH-box ATP-dependent RNA helicase DExH12-like [K12854; EC 5.6.2.6]
  LOC104899803 (104899803): protein STABILIZED1 [K12855]
  104907051: U5 small nuclear ribonucleoprotein 40 kDa protein [K12857]
  104883288: DEAD-box ATP-dependent RNA helicase 21 [K12858; EC 5.6.2.7]
  104902565: thioredoxin-like protein YLS8 [K12859]
  104895744: thioredoxin-like protein YLS8 [K12859]
  LOC104887874 (104887874): pre-mRNA-processing factor 19 [K10599; EC 2.3.2.27]
  LOC104890617 (104890617): cell division cycle 5-like protein [K12860]
  LOC104893690 (104893690): pre-mRNA-splicing factor SPF27 homolog [K12861]
  LOC104899050 (104899050): protein pleiotropic regulatory locus 1 [K12862]
  LOC104891978 (104891978): protein CWC15 homolog [K12863]
  LOC104891254 (104891254): beta-catenin-like protein 1 [K12864]
  104896692: stromal 70 kDa heat shock-related protein [K03283]
  104894215: heat shock cognate 70 kDa protein-like [K03283]
  104894252: heat shock 70 kDa protein 18-like [K03283]
  104894264: heat shock 70 kDa protein 18-like [K03283]
  104894288: heat shock cognate 70 kDa protein 2-like [K03283]
  104893153: heat shock cognate 70 kDa protein-like [K03283]
  104892997: heat shock cognate 70 kDa protein-like [K03283]
  104893031: heat shock 70 kDa protein 18-like [K03283]
  104893107: heat shock cognate 70 kDa protein-like [K03283]
  104893116: heat shock cognate 70 kDa protein-like [K03283]
  104893125: heat shock 70 kDa protein 18-like [K03283]
  104893144: heat shock cognate 70 kDa protein-like [K03283]
  104893923: heat shock 70 kDa protein-like [K03283]
  104900138: heat shock cognate 70 kDa protein 2 [K03283]
  104885114: heat shock cognate 70 kDa protein-like [K03283]
  104901718: heat shock 70 kDa protein-like [K03283]
  LOC104889567 (104889567): hypothetical protein [K12865]
  104902274: SNW/SKI-interacting protein [K06063]
  104897852: pre-mRNA-splicing factor SYF1 [K12867]
  104903910: pre-mRNA-splicing factor syf2 [K12868]
  104892190: crooked neck-like protein 1 [K12869]
  104905043: crooked neck-like protein 1 [K12869]
  LOC104900606 (104900606): pre-mRNA-splicing factor ISY1 homolog [K12870]
  104885739: peptidyl-prolyl cis-trans isomerase-like 1 [K12733; EC 5.2.1.8]
  LOC104898308 (104898308): peptidyl-prolyl cis-trans isomerase CYP18-2 [K12733; EC 5.2.1.8]
  104901690: coiled-coil domain-containing protein 12 [K12871]
  104891406: zinc finger CCCH domain-containing protein 40-like [K12872]
  104906682: zinc finger CCCH domain-containing protein 49 [K12872]
  104894502: protein BUD31 homolog 2 [K12873]
  104899943: protein BUD31 homolog 2 [K12873]
  104887486: intron-binding protein aquarius [K12874]
  104895719: formin-like protein 5 [K12875]
  104901546: eukaryotic initiation factor 4A-3 [K13025; EC 5.6.2.7]
  104890031: RNA-binding protein 8A [K12876]
  104896818: protein mago nashi homolog [K12877]
  104898822: THO complex subunit 1 [K12878]
  104896859: THO complex subunit 2 [K12879]
  LOC104898541 (104898541): THO complex subunit 3 [K12880]
  104908427: THO complex subunit 4D [K12881]
  104900154: THO complex subunit 4B [K12881]
  LOC104887433 (104887433): nuclear cap-binding protein subunit 1 [K12882]
  104906926: nuclear cap-binding protein subunit 2-like [K12883]
  104902378: nuclear cap-binding protein subunit 2 [K12883]
  LOC104902959 (104902959): heterogeneous nuclear ribonucleoprotein 1 [K12741]
  LOC104907892 (104907892): glycine-rich RNA-binding protein 2 [K12741]
  LOC104891985 (104891985): heterogeneous nuclear ribonucleoprotein 1 [K12741]
  LOC104887260 (104887260): glycine-rich RNA-binding protein 3 [K12741]
  LOC104889672 (104889672): UBP1-associated protein 2A [K12741]
  LOC104893130 (104893130): UBP1-associated protein 2C [K12741]
  LOC104893128 (104893128): UBP1-associated protein 2C [K12741]
  104883334: serine/arginine-rich splicing factor SR34A [K12890]
  104903216: serine/arginine-rich splicing factor SR34A [K12890]
  104890321: serine/arginine-rich splicing factor SR30 [K12890]
  104898956: serine/arginine-rich-splicing factor SR34 [K12890]
  104904015: serine/arginine-rich splicing factor SC35 [K12891]
  104892418: serine/arginine-rich splicing factor SC35 [K12891]
  104906452: serine/arginine-rich splicing factor RS40 [K12893]
  104905498: serine/arginine-rich splicing factor RS41 [K12893]
  104906889: serine/arginine-rich splicing factor RS31 [K12893]
  LOC104906015 (104906015): serine/arginine-rich splicing factor RSZ22A [K12896]
  LOC104897411 (104897411): serine/arginine-rich splicing factor RSZ21 [K12896]
  LOC104886906 (104886906): serine/arginine-rich splicing factor RS2Z33 [K12896]
  LOC104909105 (104909105): serine/arginine-rich splicing factor SR45a [K12897]
  LOC104892270 (104892270): serine/arginine-rich splicing factor SR45a-like [K12897]
  104906730: serine/arginine-rich SC35-like splicing factor SCL33 [K12900]
  104889858: serine/arginine-rich SC35-like splicing factor SCL33 [K12900]
  104904150: serine/arginine-rich SC35-like splicing factor SCL30 [K12900]
